DNA replication in Mycobacterium sherrisii

Class: Genetic information processing. Proteins placed by automatic annotation (unreviewed entries).

Member: ribonucleoside-diphosphate reductase (EC 1.17.4.1). Genes: BHQ21_07820 (A0A1E3T0P8), BHQ21_07975 (A0A1E3T0S3)
  a 2'-deoxyribonucleoside 5'-diphosphate + [thioredoxin]-disulfide + H2O = a ribonucleoside 5'-diphosphate + [thioredoxin]-dithiol [RHEA:23252]
